One subsystem of EMBL GEMs Isosphaera pallida ATCC 43644, a genome-scale metabolic model of Isosphaera pallida ATCC 43644: 10 reactions and 8 genes.
The model file names no subsystems; reactions are grouped by the subsystem or pathway that their identifiers have in BiGG, VMH, KEGG or MetaCyc, so a group may be only a fragment of its pathway.

- Chorismate + H+ + IMP + Phosphoenolpyruvate → CO2 + 2 Phosphate + Pyruvate + Futalosine in the cytosol. Futalosine synthase, encoded by WP_085939887.1.
- H2O + Futalosine → Hypoxanthine + De-hypoxanthine futalosine in the cytosol. Futalosine hydrolase (EC 3.2.2.26), no gene assigned.
- 2 S-Adenosyl-L-methionine + 2 Flavodoxin reduced + De-hypoxanthine futalosine → 2 5'-Deoxyadenosine + 2 Flavodoxin semi oxidized + 2 L-Methionine + Cyclic de-hypoxanthine futalosine in the cytosol. Dehypoxanthinylfutalosine cyclase, encoded by WP_013564041.1 or WP_013564764.1.
- Cyclic de-hypoxanthine futalosine → 1,4-Dihydroxy-2-naphthoate + D-Glyceraldehyde in the cytosol. 1,4-dihydroxy-6-naphthoate synthase, encoded by WP_013566271.1.
- 4-Amino-5-hydroxymethyl-2-methylpyrimidine + CTP → 4-Amino-2-methyl-5-phosphomethylpyrimidine + CDP + H+ in the cytosol. Hydroxymethylpyrimidine kinase (CTP), encoded by WP_013564895.1.
- 4-Amino-5-hydroxymethyl-2-methylpyrimidine + UTP → 4-Amino-2-methyl-5-phosphomethylpyrimidine + H+ + UDP in the cytosol. Hydroxymethylpyrimidine kinase (UTP), encoded by WP_013564895.1.
- 4-Amino-5-hydroxymethyl-2-methylpyrimidine + GTP → 4-Amino-2-methyl-5-phosphomethylpyrimidine + GDP + H+ in the cytosol. Hydroxymethylpyrimidine kinase (GTP), encoded by WP_013564895.1.
- 2-C-methyl-D-erythritol 2,4-cyclodiphosphate + H+ + Ferredoxin (reduced form 4:2) → 1-hydroxy-2-methyl-2-(E)-butenyl 4-diphosphate + H2O + Ferredoxin (oxidized form 4:2) in the cytosol. 2C-methyl-D-erythritol 2,4 cyclodiphosphate dehydratase, encoded by WP_013565520.1.
- D-4'-Phosphopantothenate + CTP + L-Cysteine → N-((R)-4-Phosphopantothenoyl)-L-cysteine + CDP + H+ + Phosphate in the cytosol. Phosphopantothenate-cysteine ligase (EC 6.3.2.5), encoded by WP_013566039.1.
- 3 FAD + Protoporphyrinogen IX → 3 FADH2 + Protoporphyrin in the cytosol. Protoporphyrinogen oxidase (anaerobic, FAD), encoded by WP_013566065.1.

Subsystem: Vitamins and Cofactor Biosynthesis